A KEGG organism pathway
Organism: Amycolatopsis mediterranei S699 (Prokaryotes > Bacteria > Actinomycetota > Amycolatopsis)
Projected from a reference pathway through KEGG orthologs, so not all of it need apply to this organism.

Reactions
di-trans,poly-cis-Undecaprenyl diphosphate => di-trans,poly-cis-Undecaprenyl phosphate. di-trans,poly-cis-Undecaprenyl diphosphate + H2O <=> di-trans,poly-cis-Undecaprenyl phosphate + Orthophosphate (R05627, EC 3.6.1.27). Catalysed by undecaprenyl-diphosphatase: bacA (AMES_4580), bacA (AMES_6403), bacA (AMES_1200).
UDP-N-acetyl-D-glucosamine + di-trans,poly-cis-Undecaprenyl phosphate => N-Acetyl-alpha-D-glucosaminyl-diphospho-ditrans,octacis-undecaprenol. UDP-N-acetyl-D-glucosamine + di-trans,poly-cis-Undecaprenyl phosphate <=> N-Acetyl-alpha-D-glucosaminyl-diphospho-ditrans,octacis-undecaprenol + UMP (R12859, EC 2.7.8.33). Catalysed by UDP-GlcNAc:undecaprenyl-phosphate/decaprenyl-phosphate GlcNAc-1-phosphate transferase: rfe (AMES_7666).

Name of this pathway: Teichoic acid biosynthesis - Amycolatopsis mediterranei S699
KEGG pathway amm00552
Class: Metabolism > Glycan biosynthesis and metabolism
